Lipopolysaccharide biosynthesis in Ramlibacter humi

Class: Bacterial outer membrane biogenesis. Proteins placed by automatic annotation (unreviewed entries).

Member: 3-deoxy-8-phosphooctulonate synthase (EC 2.5.1.55). Genes: kdsA (EZ216_18805, A0A4Z0BCX9)
  D-arabinose 5-phosphate + phosphoenolpyruvate + H2O = 3-deoxy-alpha-D-manno-2-octulosonate-8-phosphate + phosphate [RHEA:14053]
